A KEGG organism pathway
Organism: Vreelandella venusta MA-ZP17-13 (Prokaryotes > Bacteria > other Gammaproteobacteria > Vreelandella)
Genes are placed on KEGG's reference pathway by orthology. The organism may not use every step.

Reactions:
- di-trans,poly-cis-Undecaprenyl diphosphate => di-trans,poly-cis-Undecaprenyl phosphate. di-trans,poly-cis-Undecaprenyl diphosphate + H2O <=> di-trans,poly-cis-Undecaprenyl phosphate + Orthophosphate (R05627, EC 3.6.1.27). Catalysed by undecaprenyl-diphosphatase: EI420_20180; undecaprenyl-diphosphatase: EI420_01185.
- UDP-N-acetyl-alpha-D-glucosamine => UDP-2-acetamido-4-dehydro-2,6-dideoxyglucose. UDP-N-acetyl-alpha-D-glucosamine <=> UDP-2-acetamido-4-dehydro-2,6-dideoxyglucose + H2O (R10266, EC 4.2.1.135). Catalysed by UDP-N-acetylglucosamine 4,6-dehydratase: EI420_10745.
- UDP-D-glucose + 1,2-Diacyl-sn-glycerol => alpha-Glc-DAG. UDP-D-glucose + 1,2-Diacyl-sn-glycerol <=> UDP + alpha-Glc-DAG (R12902, EC 2.4.1.337). Catalysed by 1,2-diacylglycerol 3-alpha-glucosyltransferase: EI420_14305.

The pathway described above: Teichoic acid biosynthesis - Vreelandella venusta MA-ZP17-13
KEGG pathway hvn00552
Class: Metabolism > Glycan biosynthesis and metabolism

Teichoic acids (TAs) are a class of cell surface glycopolymers found in the cell wall of Gram-positive bacteria. They are anionic polymers consisting of glycerol phosphate (GroP) or ribitol phosphate (RboP) repeat units linked by phosphodiester bonds. There are two types of teichoic acids: wall teichoic acid (WTA), which is attached to peptidoglycan by a disaccharide linkage unit, and lipoteichoic acid (LTA), which is attached to the plasma membrane by the Glc-DAG anchor. The repat units of both WTA and LTA may further be modified by glycosyl residues and/or D-alanine esters, generating structural variations.
